GMP biosynthesis via salvage pathway in Thalassospira mesophila

Class: Purine metabolism. Proteins placed by automatic annotation (unreviewed entries).

Sub-pathway: GMP from guanine
Step 1 of 1: hypoxanthine phosphoribosyltransferase (EC 2.4.2.8); xanthine phosphoribosyltransferase (EC 2.4.2.22). Genes: gpt (TMES_16540, A0A1Y2KY53)
  GMP + diphosphate = guanine + 5-phospho-alpha-D-ribose 1-diphosphate [RHEA:25424]
  IMP + diphosphate = hypoxanthine + 5-phospho-alpha-D-ribose 1-diphosphate [RHEA:17973]
  XMP + diphosphate = xanthine + 5-phospho-alpha-D-ribose 1-diphosphate [RHEA:10800]
